Gut microbiome atlas model msp_0797: Transport
Organism: unclassified Ruminococcus (metagenomic species pangenome msp_0797)
156 reactions.
The model file names no subsystems; reactions are grouped by the subsystem or pathway that their identifiers have in BiGG, VMH, KEGG or MetaCyc, so a group may be only a fragment of its pathway.

reaction | equation | compartment | EC | gene rule | PMID
rxn13687: cytochrome-c peroxidase | 2 Cytochrome c2+ [cytosol] + 2 H+ [extracellular] + H2O2 [extracellular] => 2 Cytochrome c3+ [cytosol] + 2 H2O [extracellular] | several | 1.11.1.5 | - | -
t_Cl | Cl- [boundary] <=> Cl- [cytosol] | several | - | - | -
t_Sulfate | Sulfate [boundary] <=> Sulfate [cytosol] | several | - | - | -
t_Cu2+ | Cu2+ [boundary] <=> Cu2+ [cytosol] | several | - | - | -
t_Mg | Mg [boundary] <=> Mg [cytosol] | several | - | - | -
t_Ca2+ | Ca2+ [boundary] <=> Ca2+ [cytosol] | several | - | - | -
t_NH3 | NH3 [boundary] <=> NH3 [cytosol] | several | - | - | -
t_H2O | H2O [boundary] <=> H2O [cytosol] | several | - | - | -
t_Biomass | Biomass [boundary] <=> Biomass [cytosol] | several | - | - | -
t_D-Lactate | D-Lactate [boundary] <=> D-Lactate [cytosol] | several | - | - | -
t_Ethanol | Ethanol [boundary] <=> Ethanol [cytosol] | several | - | - | -
t_Formate | Formate [boundary] <=> Formate [cytosol] | several | - | - | -
t_H2 | H2 [boundary] <=> H2 [cytosol] | several | - | - | -
t_L-Lactate | L-Lactate [boundary] <=> L-Lactate [cytosol] | several | - | - | -
t_Nitrite | Nitrite [boundary] <=> Nitrite [cytosol] | several | - | - | -
t_Phosphate | Phosphate [boundary] <=> Phosphate [cytosol] | several | - | - | -
t_Propionate | Propionate [boundary] <=> Propionate [cytosol] | several | - | - | -
t_O2 | O2 [boundary] <=> O2 [cytosol] | several | - | - | -
t_D-Glucose | D-Glucose [boundary] <=> D-Glucose [cytosol] | several | - | - | -
t_CO2 | CO2 [boundary] <=> CO2 [cytosol] | several | - | - | -
t_Acetate | Acetate [boundary] <=> Acetate [cytosol] | several | - | - | -
t_Succinate | Succinate [boundary] <=> Succinate [cytosol] | several | - | - | -
t_H2S | H2S [boundary] <=> H2S [cytosol] | several | - | - | -
t_Fe2 | Fe2+ [boundary] <=> Fe2+ [cytosol] | several | - | - | -
t_fe3 | fe3 [boundary] <=> fe3 [cytosol] | several | - | - | -
t_Acetaldehyde | Acetaldehyde [boundary] <=> Acetaldehyde [cytosol] | several | - | - | -
t_Adenosine | Adenosine [boundary] <=> Adenosine [cytosol] | several | - | - | -
t_AMP | AMP [boundary] <=> AMP [cytosol] | several | - | - | -
t_Amylotriose | Amylotriose [boundary] <=> Amylotriose [cytosol] | several | - | - | -
t_BIOT | BIOT [boundary] <=> BIOT [cytosol] | several | - | - | -
t_Choline | Choline [boundary] <=> Choline [cytosol] | several | - | - | -
t_Cytidine | Cytidine [boundary] <=> Cytidine [cytosol] | several | - | - | -
t_DAlanine | D-Alanine [boundary] <=> D-Alanine [cytosol] | several | - | - | -
t_Deoxyadenosine | Deoxyadenosine [boundary] <=> Deoxyadenosine [cytosol] | several | - | - | -
t_Deoxyguanosine | Deoxyguanosine [boundary] <=> Deoxyguanosine [cytosol] | several | - | - | -
t_Deoxyinosine | Deoxyinosine [boundary] <=> Deoxyinosine [cytosol] | several | - | - | -
t_Deoxyuridine | Deoxyuridine [boundary] <=> Deoxyuridine [cytosol] | several | - | - | -
t_DRibose | D-Ribose [boundary] <=> D-Ribose [cytosol] | several | - | - | -
t_Glycerol | Glycerol [boundary] <=> Glycerol [cytosol] | several | - | - | -
t_GSH | GSH [boundary] <=> GSH [cytosol] | several | - | - | -
t_Guanine | Guanine [boundary] <=> Guanine [cytosol] | several | - | - | -
t_H2S2O3 | H2S2O3 [boundary] <=> H2S2O3 [cytosol] | several | - | - | -
t_Heme | Heme [boundary] <=> Heme [cytosol] | several | - | - | -
t_Homocysteine | Homocysteine [boundary] <=> Homocysteine [cytosol] | several | - | - | -
t_HYXN | HYXN [boundary] <=> HYXN [cytosol] | several | - | - | -
t_Inosine | Inosine [boundary] <=> Inosine [cytosol] | several | - | - | -
t_LACT | LACT [boundary] <=> LACT [cytosol] | several | - | - | -
t_LAlanine | L-Alanine [boundary] <=> L-Alanine [cytosol] | several | - | - | -
t_LArabinose | L-Arabinose [boundary] <=> L-Arabinose [cytosol] | several | - | - | -
t_LArginine | L-Arginine [boundary] <=> L-Arginine [cytosol] | several | - | - | -
t_LAsparagine | L-Asparagine [boundary] <=> L-Asparagine [cytosol] | several | - | - | -
t_LAspartate | L-Aspartate [boundary] <=> L-Aspartate [cytosol] | several | - | - | -
t_LCysteine | L-Cysteine [boundary] <=> L-Cysteine [cytosol] | several | - | - | -
t_LGlutamate | L-Glutamate [boundary] <=> L-Glutamate [cytosol] | several | - | - | -
t_LGlutamine | L-Glutamine [boundary] <=> L-Glutamine [cytosol] | several | - | - | -
t_LHistidine | L-Histidine [boundary] <=> L-Histidine [cytosol] | several | - | - | -
t_LInositol | L-Inositol [boundary] <=> L-Inositol [cytosol] | several | - | - | -
t_LIsoleucine | L-Isoleucine [boundary] <=> L-Isoleucine [cytosol] | several | - | - | -
t_LLeucine | L-Leucine [boundary] <=> L-Leucine [cytosol] | several | - | - | -
t_LLysine | L-Lysine [boundary] <=> L-Lysine [cytosol] | several | - | - | -
t_LMethionine | L-Methionine [boundary] <=> L-Methionine [cytosol] | several | - | - | -
t_LPhenylalanine | L-Phenylalanine [boundary] <=> L-Phenylalanine [cytosol] | several | - | - | -
t_LThreonine | L-Threonine [boundary] <=> L-Threonine [cytosol] | several | - | - | -
t_LTryptophan | L-Tryptophan [boundary] <=> L-Tryptophan [cytosol] | several | - | - | -
t_LTyrosine | L-Tyrosine [boundary] <=> L-Tyrosine [cytosol] | several | - | - | -
t_LValine | L-Valine [boundary] <=> L-Valine [cytosol] | several | - | - | -
t_Maltose | Maltose [boundary] <=> Maltose [cytosol] | several | - | - | -
t_Niacin | Niacin [boundary] <=> Niacin [cytosol] | several | - | - | -
t_Ornithine | Ornithine [boundary] <=> Ornithine [cytosol] | several | - | - | -
t_PPi | PPi [boundary] <=> PPi [cytosol] | several | - | - | -
t_Pyridoxol | Pyridoxol [boundary] <=> Pyridoxol [cytosol] | several | - | - | -
t_XAN | XAN [boundary] <=> XAN [cytosol] | several | - | - | -
t_5Deoxyadenosine | 5'-Deoxyadenosine [boundary] <=> 5'-Deoxyadenosine [cytosol] | several | - | - | -
t_Acetoacetate | Acetoacetate [boundary] <=> Acetoacetate [cytosol] | several | - | - | -
t_BET | BET [boundary] <=> BET [cytosol] | several | - | - | -
t_Calomide | Calomide [boundary] <=> Calomide [cytosol] | several | - | - | -
t_Cbl | Cbl [boundary] <=> Cbl [cytosol] | several | - | - | -
t_Citrate | Citrate [boundary] <=> Citrate [cytosol] | several | - | - | -
t_CysGly | Cys-Gly [boundary] <=> Cys-Gly [cytosol] | several | - | - | -
t_Dulcose | Dulcose [boundary] <=> Dulcose [cytosol] | several | - | - | -
t_Glycine | Glycine [boundary] <=> Glycine [cytosol] | several | - | - | -
t_Glycolaldehyde | Glycolaldehyde [boundary] <=> Glycolaldehyde [cytosol] | several | - | - | -
t_LProline | L-Proline [boundary] <=> L-Proline [cytosol] | several | - | - | -
t_Maltohexaose | Maltohexaose [boundary] <=> Maltohexaose [cytosol] | several | - | - | -
t_Methanol | Methanol [boundary] <=> Methanol [cytosol] | several | - | - | -
t_NAcetylDglucosamine | N-Acetyl-D-glucosamine [boundary] <=> N-Acetyl-D-glucosamine [cytosol] | several | - | - | -
t_PM | PM [boundary] <=> PM [cytosol] | several | - | - | -
t_Putrescine | Putrescine [boundary] <=> Putrescine [cytosol] | several | - | - | -
t_Pyridoxal | Pyridoxal [boundary] <=> Pyridoxal [cytosol] | several | - | - | -
t_Riboflavin | Riboflavin [boundary] <=> Riboflavin [cytosol] | several | - | - | -
t_Salicin | Salicin [boundary] <=> Salicin [cytosol] | several | - | - | -
t_Sorbitol | Sorbitol [boundary] <=> Sorbitol [cytosol] | several | - | - | -
t_Spermidine | Spermidine [boundary] <=> Spermidine [cytosol] | several | - | - | -
t_Sucrose | Sucrose [boundary] <=> Sucrose [cytosol] | several | - | - | -
t_Taurine | Taurine [boundary] <=> Taurine [cytosol] | several | - | - | -
t_Thiamin | Thiamin [boundary] <=> Thiamin [cytosol] | several | - | - | -
t_Thyminose | Thyminose [boundary] <=> Thyminose [cytosol] | several | - | - | -
t_TRHL | TRHL [boundary] <=> TRHL [cytosol] | several | - | - | -
t_Uracil | Uracil [boundary] <=> Uracil [cytosol] | several | - | - | -
t_Uridine | Uridine [boundary] <=> Uridine [cytosol] | several | - | - | -
t_Ursin | Ursin [boundary] <=> Ursin [cytosol] | several | - | - | -
t_Mn2+ | Mn2+ [boundary] <=> Mn2+ [cytosol] | several | - | - | -
t_Formaldehyde | Formaldehyde [boundary] <=> Formaldehyde [cytosol] | several | - | - | -
t_Fumarate | Fumarate [boundary] <=> Fumarate [cytosol] | several | - | - | -
t_Oxidized glutathione | Oxidized glutathione [boundary] <=> Oxidized glutathione [cytosol] | several | - | - | -
t_Adenine | Adenine [boundary] <=> Adenine [cytosol] | several | - | - | -
t_Nicotinamide | Nicotinamide [boundary] <=> Nicotinamide [cytosol] | several | - | - | -
t_Co2+ | Co2+ [boundary] <=> Co2+ [cytosol] | several | - | - | -
t_D-Arabinose | D-Arabinose [boundary] <=> D-Arabinose [cytosol] | several | - | - | -
t_D-Glutamate | D-Glutamate [boundary] <=> D-Glutamate [cytosol] | several | - | - | -
t_Nitrate | Nitrate [boundary] <=> Nitrate [cytosol] | several | - | - | -
t_Chorismate | Chorismate [boundary] <=> Chorismate [cytosol] | several | - | - | -
t_Folate | Folate [boundary] <=> Folate [cytosol] | several | - | - | -
t_Siroheme | Siroheme [boundary] <=> Siroheme [cytosol] | several | - | - | -
t_Menaquinone 7 | Menaquinone 7 [boundary] <=> Menaquinone 7 [cytosol] | several | - | - | -
rxn13727: NADH dehydrogenase (menaquinone-7 & 4 protons) | NADH [cytosol] + 5 H+ [cytosol] + Menaquinone 7 [cytosol] => NAD [cytosol] + mql7 [cytosol] + 4 H+ [extracellularC] | several | 1.6.5.3 | - | -
rxn12665: NADH dehydrogenase (Menaquinone 7 & 2 protons) | NADH [cytosol] + 3 H+ [cytosol] + Menaquinone 7 [cytosol] => NAD [cytosol] + mql7 [cytosol] + 2 H+ [extracellularC] | several | - | - | -
t_2-Demethylmenaquinone 8 | 2-Demethylmenaquinone 8 [boundary] <=> 2-Demethylmenaquinone 8 [cytosol] | several | - | - | -
rxn08974: NADH dehydrogenase (demethylmenaquinone-8 & 3 protons) (periplasm) | NADH [cytosol] + 2-Demethylmenaquinone 8 [cytosol] + H+ [extracellularC] => NAD [cytosol] + 2-Demethylmenaquinol 8 [cytosol] | several | 1.6.5.3 | - | -
rxn10124: NADH dehydrogenase (demethylmenaquinone-8 & 2.8 protons) | NADH [cytosol] + 3.8 H+ [cytosol] + 2-Demethylmenaquinone 8 [cytosol] => NAD [cytosol] + 2-Demethylmenaquinol 8 [cytosol] + 2.8 H+ [extracellularC] | several | 1.6.5.3 | - | -
t_Menaquinone 8 | Menaquinone 8 [boundary] <=> Menaquinone 8 [cytosol] | several | - | - | -
rxn08973: NADH dehydrogenase (menaquinone-8 & 3 protons) (periplasm) | NADH [cytosol] + 4 H+ [cytosol] + Menaquinone 8 [cytosol] => NAD [cytosol] + Menaquinol 8 [cytosol] + 3 H+ [extracellularC] | several | 1.6.5.3 | - | -
rxn10123: NADH dehydrogenase (menaquinone-8 & 2 protons) | NADH [cytosol] + 3 H+ [cytosol] + Menaquinone 8 [cytosol] => NAD [cytosol] + Menaquinol 8 [cytosol] + 2 H+ [extracellularC] | several | 1.6.5.3 | - | -
t_Ubiquinone-8 | Ubiquinone-8 [boundary] <=> Ubiquinone-8 [cytosol] | several | - | - | -
t_2-Oxobutyrate | 2-Oxobutyrate [boundary] <=> 2-Oxobutyrate [cytosol] | several | - | - | -
t_3MOP | 3MOP [boundary] <=> 3MOP [cytosol] | several | - | - | -
t_ABEE | ABEE [boundary] <=> ABEE [cytosol] | several | - | - | -
t_Neu5Ac | Neu5Ac [boundary] <=> Neu5Ac [cytosol] | several | - | - | -
t_Glycerol-3-phosphate | Glycerol-3-phosphate [boundary] <=> Glycerol-3-phosphate [cytosol] | several | - | - | -
t_H+ | H+ [boundary] <=> H+ [cytosol] | several | - | - | -
t_indol | indol [boundary] <=> indol [cytosol] | several | - | - | -
t_Nicotinamide ribonucleotide | Nicotinamide ribonucleotide [boundary] <=> Nicotinamide ribonucleotide [cytosol] | several | - | - | -
t_PAN | PAN [boundary] <=> PAN [cytosol] | several | - | - | -
t_Pyridoxal phosphate | Pyridoxal phosphate [boundary] <=> Pyridoxal phosphate [cytosol] | several | - | - | -
t_Zn2+ | Zn2+ [boundary] <=> Zn2+ [cytosol] | several | - | - | -
t_1,2-Diacyl-sn-glycerol dioctadecanoyl | 1,2-Diacyl-sn-glycerol dioctadecanoyl [boundary] <=> 1,2-Diacyl-sn-glycerol dioctadecanoyl [cytosol] | several | - | - | -
t_meso-2,6-Diaminopimelate | meso-2,6-Diaminopimelate [boundary] <=> meso-2,6-Diaminopimelate [cytosol] | several | - | - | -
t_L-Serine | L-Serine [boundary] <=> L-Serine [cytosol] | several | - | - | -
t_D-Fructose | D-Fructose [boundary] <=> D-Fructose [cytosol] | several | - | - | -
t_D-Mannose | D-Mannose [boundary] <=> D-Mannose [cytosol] | several | - | - | -
t_beta D-Galactose | beta D-Galactose [boundary] <=> beta D-Galactose [cytosol] | several | - | - | -
t_L-Fucose | L-Fucose [boundary] <=> L-Fucose [cytosol] | several | - | - | -
t_Arabinan | Arabinan [boundary] <=> Arabinan [cytosol] | several | - | - | -
t_Starch | Starch [boundary] <=> Starch [cytosol] | several | - | - | -
t_octanoate | octanoate [boundary] <=> octanoate [cytosol] | several | - | - | -
t_Melibiose | Melibiose [boundary] <=> Melibiose [cytosol] | several | - | - | -
t_Amylose | Amylose [boundary] <=> Amylose [cytosol] | several | - | - | -
t_Raffinose_Melitose | Melitose [boundary] <=> Melitose [cytosol] | several | - | - | -
t_Isovaleric_acid | Isovaleric acid [boundary] <=> Isovaleric acid [cytosol] | several | - | - | -
t_H2O2 | H2O2 [boundary] <=> H2O2 [cytosol] | several | - | - | -
rxn08972: NADH dehydrogenase (ubiquinone-8 & 3 protons) (periplasm) | NADH [cytosol] + 4 H+ [cytosol] + Ubiquinone-8 [cytosol] => NAD [cytosol] + Ubiquinol-8 [cytosol] + 3 H+ [extracellularC] | several | 1.6.5.3 | - | -
rxn06111: NADH:ubiquinone oxidoreductase | QH2 [cytosol] => Q [cytosol] + 2 H+ [extracellularC] | several | 1.6.5.3, 1.6.99.3 | - | -
rxn13726: NADH dehydrogenase (ubiquinone-8 & 4 protons) | NADH [cytosol] + 5 H+ [cytosol] + Ubiquinone-8 [cytosol] => NAD [cytosol] + Ubiquinol-8 [cytosol] + 4 H+ [extracellularC] | several | 1.6.5.3 | - | -
rxn13729: NADH dehydrogenase (methylmenaquinone-7 & 4 protons) | NADH [cytosol] + 5 H+ [cytosol] + methylmenaquinone 7 [cytosol] => NAD [cytosol] + methymenaquinol 7 [cytosol] + 4 H+ [extracellularC] | several | 1.6.5.3 | - | -
rxn10122: NADH dehydrogenase (ubiquinone-8 & 3.5 protons) | NADH [cytosol] + 4.5 H+ [cytosol] + Ubiquinone-8 [cytosol] => NAD [cytosol] + Ubiquinol-8 [cytosol] + 3.5 H+ [extracellularC] | several | 1.6.5.3 | - | -
t_Sulfite | Sulfite [boundary] <=> Sulfite [cytosol] | several | - | - | -